Ubiquinone biosynthesis in Balaenoptera physalus

Class: Cofactor biosynthesis. Proteins placed by automatic annotation (unreviewed entries).

Member: 4-hydroxybenzoate polyprenyltransferase (EC 2.5.1.39). Genes: E2I00_010277 (A0A643CJ21)
  all-trans-decaprenyl diphosphate + 4-hydroxybenzoate = 4-hydroxy-3-(all-trans-decaprenyl)benzoate + diphosphate [RHEA:44564]
  menadiol + (2E,6E,10E)-geranylgeranyl diphosphate = menaquinol-4 + diphosphate [RHEA:74083]
Member: 2-methoxy-6-polyprenyl-1,4-benzoquinol methylase (EC 2.1.1.201). Genes: COQ5 (E2I00_018477, A0A6A1Q2I4)
  2-methoxy-6-(all-trans-decaprenyl)benzene-1,4-diol + S-adenosyl-L-methionine = 5-methoxy-2-methyl-3-(all-trans-decaprenyl)benzene-1,4-diol + S-adenosyl-L-homocysteine + H(+) [RHEA:44764]
Member: 3-demethoxyubiquinol 3-hydroxylase (EC 1.14.99.60). Genes: COQ7 (E2I00_000928, A0A643BY09)
  a 5-methoxy-2-methyl-3-(all-trans-polyprenyl)benzene-1,4-diol + AH2 + O2 = a 3-demethylubiquinol + A + H2O [RHEA:50908]
Member: 4-hydroxy-3-methoxy-5-polyprenylbenzoate decarboxylase (EC 4.1.1.130). Genes: COQ4 (E2I00_002033, A0A6A1QJB7)
  4-hydroxy-3-methoxy-5-(all-trans-decaprenyl)benzoate + H(+) = 2-methoxy-6-(all-trans-decaprenyl)phenol + CO2 [RHEA:81275]
Other members. Genes: E2I00_014975 (A0A643BYR2), E2I00_002797 (A0A643C6P4)
